# Glycerolipid metabolism - Pseudomonas maumuensis
KEGG pathway pmam00561
Organism: Pseudomonas maumuensis (Prokaryotes > Bacteria > other Gammaproteobacteria > Pseudomonas)
The steps and any description are KEGG's general ones. This genome's genes are matched to them by orthology.
Class: Metabolism > Lipid metabolism

Acylglycerol degradation (module M00098, partly present)
Step 1: Triacylglycerol => 1,2-Diacyl-sn-glycerol. Triacylglycerol + H2O <=> 1,2-Diacyl-sn-glycerol + Fatty acid (R02250, EC 3.1.1.3). Catalysed by triacylglycerol lipase: KSS90_22640.
Step 2: 1,2-Diacyl-sn-glycerol => 1-Acylglycerol. 1,2-Diacyl-sn-glycerol + H2O <=> 1-Acylglycerol + Fatty acid (R02687, EC 3.1.1.3). Catalysed by triacylglycerol lipase: KSS90_22640.
Step 3: 1-Acylglycerol => Glycerol. Reaction R01351. No gene is listed for this step.

Further reactions
  sn-Glycerol 3-phosphate => 1-Acyl-sn-glycerol 3-phosphate. sn-Glycerol 3-phosphate + Acyl-CoA <=> 1-Acyl-sn-glycerol 3-phosphate + CoA (R00851, EC 2.3.1.15). Catalysed by glycerol-3-phosphate O-acyltransferase: plsB (KSS90_05955).
  1-Acyl-sn-glycerol 3-phosphate => Phosphatidate. Phosphatidate + CoA <=> 1-Acyl-sn-glycerol 3-phosphate + Acyl-CoA (R02241, EC 2.3.1.51). Catalysed by 1-acyl-sn-glycerol-3-phosphate acyltransferase: KSS90_18890, KSS90_00060.
  Glycerol => sn-Glycerol 3-phosphate. ATP + Glycerol <=> ADP + sn-Glycerol 3-phosphate (R00847, EC 2.7.1.30). Catalysed by glycerol kinase: glpK (KSS90_20175).
  Acyl phosphate + sn-Glycerol 3-phosphate => 1-Acyl-sn-glycerol 3-phosphate. Acyl phosphate + sn-Glycerol 3-phosphate <=> 1-Acyl-sn-glycerol 3-phosphate + Orthophosphate (R12241, EC 2.3.1.275). Catalysed by acyl phosphate:glycerol-3-phosphate acyltransferase: plsY (KSS90_02125).
  1,2-Diacyl-sn-glycerol => Phosphatidate. ATP + 1,2-Diacyl-sn-glycerol <=> ADP + Phosphatidate (R02240, EC 2.7.1.107). Catalysed by diacylglycerol kinase (ATP): KSS90_19670.
  D-Glycerate => 2-Phospho-D-glycerate. D-Glycerate + ATP <=> 2-Phospho-D-glycerate + ADP (R08572, EC 2.7.1.165). Catalysed by glycerate 2-kinase: KSS90_14880; glycerate 2-kinase: KSS90_08290.
  Glycerol <=> D-Glyceraldehyde. Glycerol + NADP+ <=> D-Glyceraldehyde + NADPH + H+ (R01041, EC 1.1.1.2). Catalysed by alcohol dehydrogenase (NADP+): KSS90_16190.
  Acyl-[acyl-carrier protein] => Acyl phosphate. Acyl-[acyl-carrier protein] + Orthophosphate <=> Acyl phosphate + Acyl-carrier protein (R12240, EC 2.3.1.274). Catalysed by phosphate acyltransferase: plsX (KSS90_18535).
